L-isoleucine biosynthesis in Leadbetterella byssophila DSM 17132

Class: Amino-acid biosynthesis. Proteins placed by automatic annotation (unreviewed entries).

Sub-pathway: 2-oxobutanoate from L-threonine
Step 1 of 1: threonine ammonia-lyase (EC 4.3.1.19). Genes: ilvA (Lbys_2830, E4RRF9)
  L-threonine = 2-oxobutanoate + NH4(+) [RHEA:22108]

Sub-pathway: L-isoleucine from 2-oxobutanoate
Step 1 of 4: acetolactate synthase (EC 2.2.1.6). Genes: Lbys_2274 (E4RVQ2), Lbys_2275 (E4RVQ3)
  2 pyruvate + H(+) = (2S)-2-acetolactate + CO2 [RHEA:25249]
Step 3 of 4: dihydroxy-acid dehydratase (EC 4.2.1.9). Genes: ilvD (Lbys_2273, E4RVQ1)
  (2R)-2,3-dihydroxy-3-methylbutanoate = 3-methyl-2-oxobutanoate + H2O [RHEA:24809]
  (2R,3R)-2,3-dihydroxy-3-methylpentanoate = (S)-3-methyl-2-oxopentanoate + H2O [RHEA:27694]
Step 4 of 4: branched-chain-amino-acid transaminase (EC 2.6.1.42). Genes: Lbys_2671 (E4RQC5)
  L-leucine + 2-oxoglutarate = 4-methyl-2-oxopentanoate + L-glutamate [RHEA:18321]
  L-valine + 2-oxoglutarate = 3-methyl-2-oxobutanoate + L-glutamate [RHEA:24813]
  L-isoleucine + 2-oxoglutarate = (S)-3-methyl-2-oxopentanoate + L-glutamate [RHEA:24801]
Step 4 of 4: branched-chain-amino-acid transaminase (EC 2.6.1.42). Genes: Lbys_1077 (E4RSW3)
  L-valine + 2-oxoglutarate = 3-methyl-2-oxobutanoate + L-glutamate [RHEA:24813]
  L-leucine + 2-oxoglutarate = 4-methyl-2-oxopentanoate + L-glutamate [RHEA:18321]
  L-isoleucine + 2-oxoglutarate = (S)-3-methyl-2-oxopentanoate + L-glutamate [RHEA:24801]

Not placed at a step:
Other members. Genes: Lbys_2276 (E4RVQ4)
